One subsystem of EMBL GEMs Lentibacillus jeotgali Grbi, a genome-scale metabolic model of Lentibacillus jeotgali Grbi: 25 reactions and 11 genes.
The model file names no subsystems; reactions are grouped by the subsystem or pathway that their identifiers have in BiGG, VMH, KEGG or MetaCyc, so a group may be only a fragment of its pathway.

reaction | equation | compartment | EC | gene rule | PMID
Calcium / sodium antiporter (1:1) | Calcium [cytosol] + Sodium [periplasm] <=> Sodium [cytosol] + Calcium [periplasm] | several | - | WP_010531359.1 | -
Cuprous Oxidase (Cu+1) | 4 Cu+ + 4 H+ + O2 => 4 Cu2+ + 2 H2O | periplasm | 1.16.3 | WP_029329158.1 | -
Copper transport in via permease (no H+) | Cu2+ [periplasm] => Cu2+ [cytosol] | several | - | WP_010532173.1 | -
Copper (Cu+2) ABC transporter (periplasm) | ATP [cytosol] + Cu2+ [cytosol] + H2O [cytosol] => ADP [cytosol] + H+ [cytosol] + Phosphate [cytosol] + Cu2+ [periplasm] | several | 3.6.3.4 | WP_010529389.1 | -
Mercury (Hg+2) ABC transporter (periplasm) | ATP [cytosol] + H2O [cytosol] + Hg2+ [cytosol] => ADP [cytosol] + H+ [cytosol] + Phosphate [cytosol] + Hg2+ [periplasm] | several | - | WP_010529389.1 | -
Potassium transport out via proton antiport (periplasm) | Potassium [cytosol] + H+ [periplasm] => H+ [cytosol] + Potassium [periplasm] | several | - | WP_029328935.1 | -
Magnesium (Mg+2) transport in/out via proton antiport (periplasm) | 2 H+ [cytosol] + Magnesium [periplasm] <=> Magnesium [cytosol] + 2 H+ [periplasm] | several | - | - | -
Magnesium (Mg+2) ABC transporter (ubtake, periplasm) | ATP [cytosol] + H2O [cytosol] + Magnesium [periplasm] => ADP [cytosol] + H+ [cytosol] + Magnesium [cytosol] + Phosphate [cytosol] | several | 3.6.3.2 | WP_050901091.1 | -
Sodium transport out via proton antiport (cytoplasm to periplasm) | Sodium [cytosol] + H+ [periplasm] => H+ [cytosol] + Sodium [periplasm] | several | - | WP_010529754.1 or WP_010531520.1 or WP_029328935.1 | -
Ammonia reversible transport (periplasm) | Ammonium [periplasm] <=> Ammonium [cytosol] | several | - | none (spontaneous) | -
Nitrite transport in via proton symport, reversible (periplasm) | H+ [periplasm] + Nitrite [periplasm] <=> H+ [cytosol] + Nitrite [cytosol] | several | - | - | -
O2 transport via diffusion (periplasm) | O2 [periplasm] <=> O2 [cytosol] | several | - | none (spontaneous) | -
Cadmium (Cd+2) ABC transporter (periplasm) | ATP [cytosol] + Cadmium [cytosol] + H2O [cytosol] => ADP [cytosol] + H+ [cytosol] + Phosphate [cytosol] + Cadmium [periplasm] | several | 3.6.3.46 | WP_010529389.1 | -
Cadmium (+2) transport in via permease (no H+) | Cadmium [periplasm] => Cadmium [cytosol] | several | - | WP_010532173.1 | -
Cobalt (Co+2) ABC transporter (periplasm) | ATP [cytosol] + Co2+ [cytosol] + H2O [cytosol] => ADP [cytosol] + H+ [cytosol] + Phosphate [cytosol] + Co2+ [periplasm] | several | - | WP_010529389.1 | -
Cobalt transport in via permease (no H+) | Co2+ [periplasm] => Co2+ [cytosol] | several | - | WP_010532173.1 | -
Iron (II) transport via ABC system (periplasm) | ATP [cytosol] + H2O [cytosol] + Fe2+ [periplasm] => ADP [cytosol] + Fe2+ [cytosol] + H+ [cytosol] + Phosphate [cytosol] | several | - | WP_010529508.1 or WP_010531285.1 | -
Iron (Fe+2) transport out via proton antiport (periplasm) | Fe2+ [cytosol] + H+ [periplasm] => H+ [cytosol] + Fe2+ [periplasm] | several | - | - | -
Iron (II) transport in via proton symport (periplasm) | Fe2+ [periplasm] + H+ [periplasm] => Fe2+ [cytosol] + H+ [cytosol] | several | - | WP_010531540.1 | -
Iron (+2) transport in via permease (no H+) | Fe2+ [periplasm] => Fe2+ [cytosol] | several | - | WP_010532173.1 | -
Ferroxidase | 4 Fe2+ + 4 H+ + O2 => 4 Fe3+ + 2 H2O | periplasm | 1.16.3.1 | WP_029329158.1 | -
Nickle (Ni+2) ABC transporter (periplasm) | ATP [cytosol] + H2O [cytosol] + Nickel [cytosol] => ADP [cytosol] + H+ [cytosol] + Phosphate [cytosol] + Nickel [periplasm] | several | 3.6.3.24 | WP_010529389.1 | -
Nickel (+2) transport in via permease (no H+) | Nickel [periplasm] => Nickel [cytosol] | several | - | - | -
Zinc (Zn+2) ABC transporter, efflux (periplasm) | ATP [cytosol] + H2O [cytosol] + Zinc [cytosol] => ADP [cytosol] + H+ [cytosol] + Phosphate [cytosol] + Zinc [periplasm] | several | 3.6.3.5 | WP_010529389.1 | -
Zinc transport in via permease (no H+) | Zinc [periplasm] => Zinc [cytosol] | several | - | WP_010532173.1 | -

Subsystem: Inorganic Ion Transport and Metabolism